Phosphatidylethanolamine biosynthesis in Nitrospirillum amazonense

Class: Phospholipid metabolism. Proteins placed by automatic annotation (unreviewed entries).

Sub-pathway: phosphatidylethanolamine from CDP-diacylglycerol
Step 2 of 2: phosphatidylserine decarboxylase (EC 4.1.1.65). Genes: psd (FBZ88_104140, A0A560G512), psd (FBZ90_103141, A0A560HCY4)
  a 1,2-diacyl-sn-glycero-3-phospho-L-serine + H(+) = a 1,2-diacyl-sn-glycero-3-phosphoethanolamine + CO2 [RHEA:20828]
